Protein lipoylation via endogenous pathway in Mergibacter septicus

Class: Protein modification. Proteins placed by automatic annotation (unreviewed entries).

Sub-pathway: protein N(6)-(lipoyl)lysine from octanoyl-[acyl-carrier-protein]
Step 1 of 2: lipoyl(octanoyl) transferase (EC 2.3.1.181). Genes: lipB (CEP48_05620, A0A8E3MGW7)
  octanoyl-[ACP] + L-lysyl-[protein] = N(6)-octanoyl-L-lysyl-[protein] + holo-[ACP] + H(+) [RHEA:17665]
Step 2 of 2: lipoyl synthase (EC 2.8.1.8). Genes: lipA (CEP48_05625, A0A8D4IYI4)
  [[Fe-S] cluster scaffold protein carrying a second [4Fe-4S](2+) cluster] + N(6)-octanoyl-L-lysyl-[protein] + 2 oxidized [2Fe-2S]-[ferredoxin] + 2 S-adenosyl-L-methionine + 4 H(+) = [[Fe-S] cluster scaffold protein] + N(6)-[(R)-dihydrolipoyl]-L-lysyl-[protein] + 4 Fe(3+) + 2 hydrogen sulfide + 2 5'-deoxyadenosine + 2 L-methionine + 2 reduced [2Fe-2S]-[ferredoxin] [RHEA:16585]
